Organism: Fragilariopsis cylindrus CCMP1102. Proteins placed by automatic annotation (unreviewed entries).

Other members. Genes: FRACYDRAFT_195043 (A0A1E7EUC3), FRACYDRAFT_228774 (A0A1E7EUQ2), FRACYDRAFT_225668 (A0A1E7FDZ9), FRACYDRAFT_259134 (A0A1E7FWQ7)

Pathway: polypeptide chain elongation (protein biosynthesis) in Fragilariopsis cylindrus CCMP1102.
